L-serine biosynthesis in Tessaracoccus rhinocerotis

Class: Amino-acid biosynthesis. Proteins placed by automatic annotation (unreviewed entries).

Sub-pathway: L-serine from 3-phospho-D-glycerate
Step 1 of 3: phosphoglycerate dehydrogenase (EC 1.1.1.95); 2-oxoglutarate reductase (EC 1.1.1.399). Genes: serA (FOJ82_13200, A0A553JYG3)
  (2R)-3-phosphoglycerate + NAD(+) = 3-phosphooxypyruvate + NADH + H(+) [RHEA:12641]
  (R)-2-hydroxyglutarate + NAD(+) = 2-oxoglutarate + NADH + H(+) [RHEA:49612]
Step 2 of 3: phosphoserine transaminase (EC 2.6.1.52). Genes: FOJ82_04325 (A0A553K5W5)
  O-phospho-L-serine + 2-oxoglutarate = 3-phosphooxypyruvate + L-glutamate [RHEA:14329]
  4-(phosphooxy)-L-threonine + 2-oxoglutarate = (R)-3-hydroxy-2-oxo-4-phosphooxybutanoate + L-glutamate [RHEA:16573]
Step 3 of 3: phosphoserine phosphatase (EC 3.1.3.3). Genes: serB (FOJ82_09880, A0A553K125)
  O-phospho-L-serine + H2O = L-serine + phosphate [RHEA:21208]
  O-phospho-D-serine + H2O = D-serine + phosphate [RHEA:24873]
